Fatty acid biosynthesis in Halobacteroides halobius DSM 5150

Class: Lipid metabolism. Proteins placed by automatic annotation (unreviewed entries).

Member: beta-ketoacyl-[acyl-carrier-protein] synthase III (EC 2.3.1.180); branched-chain beta-ketoacyl-[acyl-carrier-protein] synthase (EC 2.3.1.300). Genes: fabH (Halha_1421, L0K8P0)
  malonyl-[ACP] + acetyl-CoA + H(+) = 3-oxobutanoyl-[ACP] + CO2 + CoA [RHEA:12080]
  2-methylpropanoyl-CoA + malonyl-[ACP] + H(+) = 4-methyl-3-oxopentanoyl-[ACP] + CO2 + CoA [RHEA:42268]
  3-methylbutanoyl-CoA + malonyl-[ACP] + H(+) = 5-methyl-3-oxohexanoyl-[ACP] + CO2 + CoA [RHEA:42272]
  (2S)-2-methylbutanoyl-CoA + malonyl-[ACP] + H(+) = (4S)-4-methyl-3-oxohexanoyl-[ACP] + CO2 + CoA [RHEA:42276]
Member: 3-oxoacyl-[acyl-carrier-protein] reductase (EC 1.1.1.100). Genes: Halha_1418 (L0KBA8)
  a (3R)-hydroxyacyl-[ACP] + NADP(+) = a 3-oxoacyl-[ACP] + NADPH + H(+) [RHEA:17397]
Member: beta-ketoacyl-[acyl-carrier-protein] synthase I (EC 2.3.1.41); beta-ketoacyl-[acyl-carrier-protein] synthase II (EC 2.3.1.179). Genes: Halha_1415 (L0KA14)
  a fatty acyl-[ACP] + malonyl-[ACP] + H(+) = a 3-oxoacyl-[ACP] + holo-[ACP] + CO2 [RHEA:22836]
  (9Z)-hexadecenoyl-[ACP] + malonyl-[ACP] + H(+) = 3-oxo-(11Z)-octadecenoyl-[ACP] + holo-[ACP] + CO2 [RHEA:55040]
Other members. Genes: Halha_0541 (L0K7J2), acpP (Halha_1417, L0K7X3)
